KBase model GCF_000217995.1: Glycolysis / Gluconeogenesis
Organism: Methanosalsum zhilinae DSM 4017
14 reactions and 14 genes.
The model file names no subsystems; reactions are grouped by the subsystem or pathway that their identifiers have in BiGG, VMH, KEGG or MetaCyc, so a group may be only a fragment of its pathway.

1. ATP:pyruvate 2-O-phosphotransferase, EC 2.7.1.40
   ATP + Pyruvate <=> ADP + Phosphoenolpyruvate + H+  (cytosol)
   Genes: pyk

2. 2-phospho-D-glycerate hydro-lyase (phosphoenolpyruvate-forming), EC 4.2.1.11
   2-Phospho-D-glycerate <=> H2O + Phosphoenolpyruvate  (cytosol)
   Genes: eno

3. Acetaldehyde:NAD+ oxidoreductase, EC 1.2.1.3, 1.2.1.5
   H2O + NAD + Acetaldehyde => NADH + Acetate + 2 H+  (cytosol)
   Genes: MZHIL_RS01875 and MZHIL_RS09950

4. Acetate:CoA ligase (AMP-forming), EC 6.2.1.1
   ATP + CoA + Acetate <=> PPi + AMP + Acetyl-CoA + H+  (cytosol)
   Genes: acs

5. 2-Phospho-D-glycerate 2,3-phosphomutase, EC 5.4.2.1, 5.4.2.11, 5.4.2.12
   2-Phospho-D-glycerate <=> 3-Phosphoglycerate  (cytosol)
   Genes: gpmI

6. ATP:3-phospho-D-glycerate 1-phosphotransferase, EC 2.7.2.3
   ATP + 3-Phosphoglycerate <=> ADP + 1,3-Bisphospho-D-glycerate  (cytosol)
   Genes: MZHIL_RS04230

7. D-Glyceraldehyde-3-phosphate:NAD+ oxidoreductase(phosphorylating), EC 1.2.1.12, 1.2.1.59
   NAD + Phosphate + Glyceraldehyde3-phosphate <=> NADH + H+ + 1,3-Bisphospho-D-glycerate  (cytosol)
   Genes: MZHIL_RS05815

8. 3-Phospho-D-glyceroyl phosphate phosphohydrolase, EC 3.6.1.7
   H2O + 1,3-Bisphospho-D-glycerate => Phosphate + H+ + 3-Phosphoglycerate  (cytosol)
   Genes: MZHIL_RS08205

9. D-Glyceraldehyde-3-phosphate:NADP+ oxidoreductase(phosphorylating), EC 1.2.1.13, 1.2.1.59
   NADPH + H+ + 1,3-Bisphospho-D-glycerate => NADP + Phosphate + Glyceraldehyde3-phosphate  (cytosol)
   Genes: MZHIL_RS05815

10. D-glyceraldehyde-3-phosphate aldose-ketose-isomerase, EC 5.3.1.1
   Glyceraldehyde3-phosphate <=> Glycerone-phosphate  (cytosol)
   Genes: tpiA

11. alpha-D-Glucose 6-phosphate ketol-isomerase, EC 5.1.3.15, 5.3.1.9
   D-glucose-6-phosphate <=> beta-D-Glucose 6-phosphate  (cytosol)
   Genes: MZHIL_RS08785

12. beta-D-Glucose 6-phosphate ketol-isomerase, EC 5.3.1.9
   beta-D-Glucose 6-phosphate <=> D-fructose-6-phosphate  (cytosol)
   Genes: MZHIL_RS08785

13. pyruvate:thiamin diphosphate acetaldehydetransferase (decarboxylating), EC 1.2.4.1, 2.2.1.6, 4.1.1.1
   Pyruvate + TPP + H+ => CO2 + 2-Hydroxyethyl-ThPP  (cytosol)
   Genes: ilvN and MZHIL_RS05890 and MZHIL_RS02695

14. alpha-D-Glucose 1-phosphate 1,6-phosphomutase, EC 5.4.2.2, 5.4.2.5
   D-glucose-6-phosphate => Glucose-1-phosphate  (cytosol)